Hopanoid biosynthesis in Alteribacillus bidgolensis

Class: Secondary metabolite biosynthesis. Proteins placed by automatic annotation (unreviewed entries).

Other members. Genes: SAMN05216352_101429 (A0A1G8CSG3)
